Pentose phosphate pathway in Paracoccus aminovorans HPD 2
Subsystem of EMBL GEMs Paracoccus aminovorans HPD 2, a genome-scale metabolic model of Paracoccus aminovorans HPD 2. It holds 13 reactions and 14 genes.
The model file names no subsystems; reactions are grouped by the subsystem or pathway that their identifiers have in BiGG, VMH, KEGG or MetaCyc, so a group may be only a fragment of its pathway.

1. Sedoheptulose 1,7-bisphosphate D-glyceraldehyde-3-phosphate-lyase (FBA3), EC 4.1.2.13
   Sedoheptulose 1,7-bisphosphate ⇌ Dihydroxyacetone phosphate + D-Erythrose 4-phosphate  (cytosol)
   Genes: WP_062562471.1

2. Transaldolase (TALA), EC 2.2.1.2
   Glyceraldehyde 3-phosphate + Sedoheptulose 7-phosphate ⇌ D-Erythrose 4-phosphate + D-Fructose 6-phosphate  (cytosol)
   Genes: WP_062561365.1

3. Transketolase (TKT2), EC 2.2.1.1
   D-Erythrose 4-phosphate + D-Xylulose 5-phosphate ⇌ D-Fructose 6-phosphate + Glyceraldehyde 3-phosphate  (cytosol)
   Genes: WP_082724825.1 or (WP_062561710.1 and WP_062561711.1)

4. Transketolase (TKT1), EC 2.2.1.1
   Alpha-D-Ribose 5-phosphate + D-Xylulose 5-phosphate ⇌ Glyceraldehyde 3-phosphate + Sedoheptulose 7-phosphate  (cytosol)
   Genes: WP_082724825.1 or (WP_062561710.1 and WP_062561711.1)

5. Beta-D-Glucose-6-phosphate NADP+ 1-oxoreductase (G6PBDH), EC 1.1.1.49
   NADP+ + Beta D glucose 6 phosphate → 6-phospho-D-glucono-1,5-lactone + H+ + NADPH  (cytosol)
   Genes: WP_062563660.1

6. Glucose 6-phosphate dehydrogenase (G6PDH2r), EC 1.1.1.49
   D-Glucose 6-phosphate + NADP+ ⇌ 6-phospho-D-glucono-1,5-lactone + H+ + NADPH  (cytosol)
   Genes: WP_062563660.1

7. 6-phosphogluconolactonase (PGL), EC 3.1.1.31
   6-phospho-D-glucono-1,5-lactone + H2O → 6-Phospho-D-gluconate + H+  (cytosol)
   Genes: WP_062563661.1

8. 6-phosphogluconate dehydratase (EDD), EC 4.2.1.12
   6-Phospho-D-gluconate → 2-Dehydro-3-deoxy-D-gluconate 6-phosphate + H2O  (cytosol)
   Genes: WP_062563658.1

9. 2-dehydro-3-deoxy-phosphogluconate aldolase (EDA), EC 4.1.2.55
   2-Dehydro-3-deoxy-D-gluconate 6-phosphate → Glyceraldehyde 3-phosphate + Pyruvate  (cytosol)
   Genes: WP_062560644.1

10. Phosphogluconate dehydrogenase (GND), EC 1.1.1.44
   6-Phospho-D-gluconate + NADP+ → CO2 + NADPH + D-Ribulose 5-phosphate  (cytosol)
   Genes: WP_062561451.1

11. Ribulose 5-phosphate 3-epimerase (RPE), EC 5.1.3.1
   D-Ribulose 5-phosphate ⇌ D-Xylulose 5-phosphate  (cytosol)
   Genes: WP_062561690.1

12. Ribose-5-phosphate isomerase (RPI), EC 5.3.1.6
   Alpha-D-Ribose 5-phosphate ⇌ D-Ribulose 5-phosphate  (cytosol)
   Genes: WP_062560489.1 or WP_062562469.1 or WP_062562968.1

13. Sedoheptulose-bisphosphatase (SBP), EC 3.1.3.37
   H2O + Sedoheptulose 1,7-bisphosphate → Phosphate + Sedoheptulose 7-phosphate  (cytosol)

Genes: WP_062560644.1, WP_062563658.1, WP_062562471.1, WP_062563660.1, WP_062561451.1, WP_062563661.1, WP_062561690.1, WP_062560489.1, WP_062562469.1, WP_062562968.1, WP_062561365.1, WP_082724825.1, WP_062561710.1, WP_062561711.1